# Taurine and hypotaurine metabolism - Polynucleobacter necessarius
KEGG pathway pne00430
Organism: Polynucleobacter necessarius (Prokaryotes > Bacteria > Betaproteobacteria > Polynucleobacter)
Projected from a reference pathway through KEGG orthologs, so not all of it need apply to this organism.
Only part of this genome's gene assignments is listed here.
Class: Metabolism > Metabolism of other amino acids

## Reactions
Taurine => 5-L-Glutamyl-taurine. (5-L-Glutamyl)-peptide + Taurine <=> Peptide + 5-L-Glutamyl-taurine (R01687, EC 2.3.2.2). Catalysed by gamma-glutamyltranspeptidase / glutathione hydrolase: Pnec_0745.
